L-histidine biosynthesis in Magnaporthiopsis poae ATCC 64411

Class: Amino-acid biosynthesis. Proteins placed by automatic annotation (unreviewed entries).

Sub-pathway: L-histidine from 5-phospho-alpha-D-ribose 1-diphosphate
Step 5 of 9: imidazole glycerol-phosphate synthase (EC 4.3.2.10); glutaminase (EC 3.5.1.2). Genes: MAPG_06229 (A0A0C4E1G8)
  5-[(5-phospho-1-deoxy-D-ribulos-1-ylimino)methylamino]-1-(5-phospho-beta-D-ribosyl)imidazole-4-carboxamide + L-glutamine = D-erythro-1-(imidazol-4-yl)glycerol 3-phosphate + 5-amino-1-(5-phospho-beta-D-ribosyl)imidazole-4-carboxamide + L-glutamate + H(+) [RHEA:24793]
  L-glutamine + H2O = L-glutamate + NH4(+) [RHEA:15889]
Step 6 of 9: imidazoleglycerol-phosphate dehydratase (EC 4.2.1.19). Genes: MAPG_09115 (A0A0C4E938)
  D-erythro-1-(imidazol-4-yl)glycerol 3-phosphate = 3-(imidazol-4-yl)-2-oxopropyl phosphate + H2O [RHEA:11040]
Step 8 of 9: histidinol-phosphatase (EC 3.1.3.15). Genes: MAPG_01040 (A0A0C4DMM9)
  L-histidinol phosphate + H2O = L-histidinol + phosphate [RHEA:14465]
